MapMan bin: Cell cycle organisation > organelle division > plastid division > peptidoglycan system > UDP-N-acetylmuramic acid pentapeptide formation
Species: Ananas comosus
Database: MapMan bin assignment (PLAZA 5.0)
Identifier: 13.6.1.8.2
Parent bin: Cell cycle organisation > organelle division > plastid division > peptidoglycan system
Child terms with annotated genes: Cell cycle organisation > organelle division > plastid division > peptidoglycan system > UDP-N-acetylmuramic acid pentapeptide formation > enzyme MurC (1); Cell cycle organisation > organelle division > plastid division > peptidoglycan system > UDP-N-acetylmuramic acid pentapeptide formation > enzyme MurD (1); Cell cycle organisation > organelle division > plastid division > peptidoglycan system > UDP-N-acetylmuramic acid pentapeptide formation > enzyme MurE (2); Cell cycle organisation > organelle division > plastid division > peptidoglycan system > UDP-N-acetylmuramic acid pentapeptide formation > enzyme MurF (1); Cell cycle organisation > organelle division > plastid division > peptidoglycan system > UDP-N-acetylmuramic acid pentapeptide formation > D-alanine:D-alanine ligase (DDL) (1)

Cell cycle organisation > organelle division > plastid division > peptidoglycan system > UDP-N-acetylmuramic acid pentapeptide formation > enzyme MurC (1):
Aco013294

Cell cycle organisation > organelle division > plastid division > peptidoglycan system > UDP-N-acetylmuramic acid pentapeptide formation > enzyme MurD (1):
Aco015657

Cell cycle organisation > organelle division > plastid division > peptidoglycan system > UDP-N-acetylmuramic acid pentapeptide formation > enzyme MurE (2):
- LOC109714160 (UDP-N-acetylmuramoyl-L-alanyl-D-glutamate--2,6-diaminopimelate ligase)
- Aco010253

Cell cycle organisation > organelle division > plastid division > peptidoglycan system > UDP-N-acetylmuramic acid pentapeptide formation > enzyme MurF (1):
Aco019296

Cell cycle organisation > organelle division > plastid division > peptidoglycan system > UDP-N-acetylmuramic acid pentapeptide formation > D-alanine:D-alanine ligase (DDL) (1):
LOC109724127
